L-homocysteine biosynthesis in Novipirellula herctigrandis

Class: Amino-acid biosynthesis. Proteins placed by automatic annotation (unreviewed entries).

Sub-pathway: L-homocysteine from S-adenosyl-L-homocysteine
Step 1 of 1: adenosylhomocysteinase (EC 3.13.2.1). Genes: ahcY (CA13_10120, A0A5C5YX33), ahcY (CA13_13050, A0A5C5YZ57)
  S-adenosyl-L-homocysteine + H2O = L-homocysteine + adenosine [RHEA:21708]
